Glycolysis in Octadecabacter antarcticus 307

Class: Carbohydrate degradation. Proteins placed by automatic annotation (unreviewed entries).

Sub-pathway: D-glyceraldehyde 3-phosphate and glycerone phosphate from D-glucose
Step 2 of 4: glucose-6-phosphate isomerase (EC 5.3.1.9). Genes: pgi (OAN307_c22730, M9R6N7)
  alpha-D-glucose 6-phosphate = beta-D-fructose 6-phosphate [RHEA:11816]

Sub-pathway: D-glyceraldehyde 3-phosphate from glycerone phosphate
Step 1 of 1: triose-phosphate isomerase (EC 5.3.1.1). Genes: tpiA (OAN307_c33290, M9R9F1)
  D-glyceraldehyde 3-phosphate = dihydroxyacetone phosphate [RHEA:18585]

Sub-pathway: pyruvate from D-glyceraldehyde 3-phosphate
Step 2 of 5: phosphoglycerate kinase (EC 2.7.2.3). Genes: pgk (OAN307_c27890, M9R6S2)
  (2R)-3-phosphoglycerate + ATP = (2R)-3-phospho-glyceroyl phosphate + ADP [RHEA:14801]
Step 3 of 5: phosphoglycerate mutase (2,3-diphosphoglycerate-dependent) (EC 5.4.2.11); phosphoglycerate mutase (2,3-diphosphoglycerate-independent) (EC 5.4.2.12). Genes: gpmI (OAN307_c04390, M9R8U7)
  (2R)-2-phosphoglycerate = (2R)-3-phosphoglycerate [RHEA:15901]
Step 4 of 5: phosphopyruvate hydratase (EC 4.2.1.11). Genes: eno (OAN307_c22450, M9R5E5)
  (2R)-2-phosphoglycerate = phosphoenolpyruvate + H2O [RHEA:10164]
Step 5 of 5: pyruvate kinase (EC 2.7.1.40). Genes: pykF (OAN307_c02300, M9R191)
  pyruvate + ATP = phosphoenolpyruvate + ADP + H(+) [RHEA:18157]

Not placed at a step:
Other members. Genes: fda (OAN307_c27900, M9REY6)
